Siroheme biosynthesis in Stygiolobus azoricus

Class: Porphyrin-containing compound metabolism. Proteins placed by automatic annotation (unreviewed entries).

Other members. Genes: D1868_00845 (A0A650CLD0)
